One subsystem of EMBL GEMs Deinococcus ficus DSM 19119, a genome-scale metabolic model of Deinococcus ficus DSM 19119: 37 reactions and 20 genes.
The model file names no subsystems; reactions are grouped by the subsystem or pathway that their identifiers have in BiGG, VMH, KEGG or MetaCyc, so a group may be only a fragment of its pathway.

1. Calcium (Ca+2) transport out via proton antiport (periplasm)
   Calcium [cytosol] + H+ [periplasm] -> H+ [cytosol] + Calcium [periplasm]
   Genes: WP_027463210.1

2. Chloride transport out via proton antiport (2:1) (periplasm)
   H+ [cytosol] + 2 Chloride [periplasm] -> 2 Chloride [cytosol] + H+ [periplasm]

3. Cuprous Oxidase (Cu+1), EC 1.16.3
   4 Cu+ + 4 H+ + O2 -> 4 Cu2+ + 2 H2O  (periplasm)
   Genes: WP_051308161.1

4. Copper transport in via permease (no H+)
   Cu2+ [periplasm] -> Cu2+ [cytosol]

5. Copper (Cu+2) ABC transporter (periplasm), EC 3.6.3.4
   ATP [cytosol] + Cu2+ [cytosol] + H2O [cytosol] -> ADP [cytosol] + H+ [cytosol] + Phosphate [cytosol] + Cu2+ [periplasm]
   Genes: WP_027463543.1 or WP_027464306.1

6. Fe-enterobactin transport via ABC system (periplasm), EC 3.6.3.34
   ATP [cytosol] + H2O [cytosol] + Fe-enterobactin [periplasm] -> ADP [cytosol] + Fe-enterobactin [cytosol] + H+ [cytosol] + Phosphate [cytosol]

7. Fe-enterobactin reduction (Fe(III)-unloading)
   2 Fe-enterobactin + Reduced riboflavin -> 2 Enterochelin + 2 Fe2+ + 2 H+ + Riboflavin  (cytosol)

8. Glycosyl transferase
   Enterochelin + UDPglucose -> H+ + UDP + Enterobactin monoglycosylated  (cytosol)

9. Glycosyl transferase
   UDPglucose + Enterobactin monoglycosylated -> H+ + UDP + Salmochelin-S4  (cytosol)

10. Iron (Fe+2) transport out via proton antiport (periplasm)
   Fe2+ [cytosol] + H+ [periplasm] -> H+ [cytosol] + Fe2+ [periplasm]
   Genes: WP_022802028.1

11. Iron (II) transport via ABC system (periplasm)
   ATP [cytosol] + H2O [cytosol] + Fe2+ [periplasm] -> ADP [cytosol] + Fe2+ [cytosol] + H+ [cytosol] + Phosphate [cytosol]
   Genes: WP_027461884.1

12. Ferroxidase, EC 1.16.3.1
   4 Fe2+ + 4 H+ + O2 -> 4 Fe3+ + 2 H2O  (periplasm)
   Genes: WP_051308161.1

13. Enterochelin transport (secretion periplasm)
   Enterochelin [periplasm] + H+ [periplasm] -> H+ [cytosol] + Enterochelin [extracellular space]
   Genes: WP_027462283.1

14. Mercury (Hg+2) ABC transporter (periplasm)
   ATP [cytosol] + H2O [cytosol] + Hg2+ [cytosol] -> ADP [cytosol] + H+ [cytosol] + Phosphate [cytosol] + Hg2+ [periplasm]
   Genes: WP_027463543.1

15. Mercury (Hg+2) transport out via proton antiport (periplasm)
   Hg2+ [cytosol] + H+ [periplasm] -> H+ [cytosol] + Hg2+ [periplasm]
   Genes: WP_022802028.1

16. Potassium transport out via proton antiport (periplasm)
   Potassium [cytosol] + H+ [periplasm] -> H+ [cytosol] + Potassium [periplasm]
   Genes: WP_027462277.1

17. Magnesium (Mg+2) ABC transporter (ubtake, periplasm), EC 3.6.3.2
   ATP [cytosol] + H2O [cytosol] + Magnesium [periplasm] -> ADP [cytosol] + H+ [cytosol] + Magnesium [cytosol] + Phosphate [cytosol]
   Genes: WP_027462898.1

18. Manganese (Mn+2) transport out via proton antiport (periplasm)
   Mn2+ [cytosol] + H+ [periplasm] -> H+ [cytosol] + Mn2+ [periplasm]
   Genes: WP_022802028.1 or WP_027463740.1

19. Sodium transport out via proton antiport (cytoplasm to periplasm)
   Sodium [cytosol] + H+ [periplasm] -> H+ [cytosol] + Sodium [periplasm]
   Genes: WP_027463509.1 or WP_081425673.1

20. Ammonia reversible transport (periplasm)
   Ammonium [periplasm] <-> Ammonium [cytosol]
   Genes: WP_027463268.1 (can also be spontaneous)

21. Nickle (Ni+2) ABC transporter (periplasm), EC 3.6.3.24
   ATP [cytosol] + H2O [cytosol] + Nickel [cytosol] -> ADP [cytosol] + H+ [cytosol] + Phosphate [cytosol] + Nickel [periplasm]
   Genes: WP_027463543.1

22. Nickle (Ni+2) transport out via proton antiport (periplasm)
   Nickel [cytosol] + H+ [periplasm] -> H+ [cytosol] + Nickel [periplasm]
   Genes: WP_022802028.1 or WP_027463740.1

23. Nitrate transport in via nitrite antiport (periplasm)
   Nitrite [cytosol] + Nitrate [periplasm] -> Nitrate [cytosol] + Nitrite [periplasm]
   Genes: WP_043779074.1

24. O2 transport via diffusion (periplasm)
   O2 [periplasm] <-> O2 [cytosol]
   Genes: none (spontaneous)

25. Phosphate reversible transport via symport (periplasm)
   H+ [periplasm] + Phosphate [periplasm] <-> H+ [cytosol] + Phosphate [cytosol]
   Genes: WP_027463318.1

26. Phosphate transport via ABC system (uptake, periplasm), EC 3.6.3.27
   ATP [cytosol] + H2O [cytosol] + Phosphate [periplasm] -> ADP [cytosol] + H+ [cytosol] + 2 Phosphate [cytosol]
   Genes: WP_027462280.1 and WP_027462283.1 and WP_051307524.1 and WP_081425773.1

27. Salmochelin S4 transport secretion periplasm
   H+ [periplasm] + Salmochelin-S4 [periplasm] -> H+ [cytosol] + Salmochelin-S4 [extracellular space]

28. Sulfate transport in via proton symport (periplasm to cytoplasm)
   H+ [periplasm] + Sulfate [periplasm] -> H+ [cytosol] + Sulfate [cytosol]
   Genes: WP_051307776.1

29. Cadmium (Cd+2) ABC transporter (periplasm), EC 3.6.3.46
   ATP [cytosol] + Cadmium [cytosol] + H2O [cytosol] -> ADP [cytosol] + H+ [cytosol] + Phosphate [cytosol] + Cadmium [periplasm]
   Genes: WP_027463543.1

30. Cadmium (+2) transport in via permease (no H+)
   Cadmium [periplasm] -> Cadmium [cytosol]

31. Cadmium (Cd+2) transport out via proton antiport (periplasm)
   Cadmium [cytosol] + H+ [periplasm] -> H+ [cytosol] + Cadmium [periplasm]
   Genes: WP_022802028.1 or WP_027463740.1

32. Cobalt (Co+2) ABC transporter (periplasm)
   ATP [cytosol] + Co2+ [cytosol] + H2O [cytosol] -> ADP [cytosol] + H+ [cytosol] + Phosphate [cytosol] + Co2+ [periplasm]
   Genes: WP_027463543.1 or WP_051307479.1

33. Cobalt transport in via permease (no H+)
   Co2+ [periplasm] -> Co2+ [cytosol]

34. Cobalt (Co+2) transport out via proton antiport (periplasm)
   Co2+ [cytosol] + H+ [periplasm] -> H+ [cytosol] + Co2+ [periplasm]
   Genes: WP_022802028.1 or WP_027463740.1

35. Zinc (Zn+2) ABC transporter, efflux (periplasm), EC 3.6.3.5
   ATP [cytosol] + H2O [cytosol] + Zinc [cytosol] -> ADP [cytosol] + H+ [cytosol] + Phosphate [cytosol] + Zinc [periplasm]
   Genes: WP_027463543.1

36. Zinc transport in via permease (no H+)
   Zinc [periplasm] -> Zinc [cytosol]

37. Zinc (Zn+2) transport out via proton antiport (periplasm)
   Zinc [cytosol] + H+ [periplasm] -> H+ [cytosol] + Zinc [periplasm]
   Genes: WP_022802028.1 or WP_027463740.1

Genes: WP_027463210.1, WP_027463543.1, WP_022802028.1, WP_027463740.1, WP_051307479.1, WP_051308161.1, WP_027464306.1, WP_027461884.1, WP_027462283.1, WP_027462277.1, WP_027462898.1, WP_027463509.1, WP_081425673.1, WP_027463268.1, WP_043779074.1, WP_027463318.1, WP_027462280.1, WP_051307524.1, WP_081425773.1, WP_051307776.1

Subsystem: Inorganic Ion Transport and Metabolism